Organism: Actinidia rufa. Proteins placed by automatic annotation (unreviewed entries).

Sub-pathway: IMP from hypoxanthine
Step 1 of 1: hypoxanthine phosphoribosyltransferase (EC 2.4.2.8). Genes: Acr_04g0005020 (A0A7J0EH03), Acr_21g0005790 (A0A7J0GGN4)
  IMP + diphosphate = hypoxanthine + 5-phospho-alpha-D-ribose 1-diphosphate [RHEA:17973]

Not placed at a step:
Other members. Genes: Acr_06g0003450 (A0A7J0EPI1), Acr_11g0000920 (A0A7J0FBI1)

Pathway: IMP biosynthesis via salvage pathway (purine metabolism) in Actinidia rufa.
